Organism: Dinoponera quadriceps. Proteins placed by automatic annotation (unreviewed entries).

Sub-pathway: (R)-lactate from methylglyoxal
Step 1 of 2: lactoylglutathione lyase (EC 4.4.1.5). Genes: LOC106742769 (A0A6P3WZK8)
  (R)-S-lactoylglutathione = methylglyoxal + glutathione [RHEA:19069]

Pathway: methylglyoxal degradation (secondary metabolite metabolism) in Dinoponera quadriceps.
